Helicobacter pylori OK310

Carbohydrate-active enzymes of this genome, by CAZy family (locus or protein name [GenBank protein]).
Taxonomy ID: 1248726
Lineage: cellular organisms; Bacteria; Pseudomonadati; Campylobacterota; Epsilonproteobacteria; Campylobacterales; Helicobacteraceae; Helicobacter; Helicobacter pylori
Glycoside Hydrolases (GH) in 3 proteins; GlycosylTransferases (GT) in 28 proteins; Carbohydrate Esterases (CE) in 1 proteins; Carbohydrate-Binding Modules (CBM) in 1 proteins

GH23
  HPOK310_0639 [BAM98067.1]
GH23+CBM50
  HPOK310_1478 (DniR) [BAM98906.1]
GH33
  HPOK310_0756 [BAM98184.1]
GT2
  HPOK310_0114 [BAM97542.1]
GT4
  HPOK310_0934 (CapJ) [BAM98362.1]
GT8
  HPOK310_1002 [BAM98430.1]
  HPOK310_0166 (Rfaj-1) [BAM97594.1]
  HPOK310_1264 [BAM98692.1]
  HPOK310_0212 (Rfaj-2) (fragment) [BAM97640.1]
  HPOK310_0213 (fragment) [BAM97641.1]
  HPOK310_1001 [BAM98429.1]
GT9
  HPOK310_1087 (WaaF) [BAM98515.1]
  HPOK310_0460 [BAM97888.1]
  HPOK310_1175 [BAM98603.1]
  HPOK310_0283 (WaaC) [BAM97711.1]
GT10
  HPOK310_0645 (fragment) [BAM98073.1]
  HPOK310_0973 [BAM98401.1]
GT11
  HPOK310_0106 [BAM97534.1]
GT19
  HPOK310_0482 (LpxB) [BAM97910.1]
GT25
  HPOK310_0518 [BAM97946.1]
  HPOK310_0540 [BAM97968.1]
  HPOK310_0721 [BAM98149.1]
  HPOK310_0720 (fragment) [BAM98148.1]
GT28
  HPOK310_1051 (MurG) [BAM98479.1]
GT30
  HPOK310_0907 (WaaA) [BAM98335.1]
GT51
  HPOK310_0739 (Pbp-1A) [BAM98167.1]
GT82
  HPOK310_0223 (fragment) [BAM97651.1]
GT119
  HPOK310_0603 (Ftsw_1) [BAM98031.1]
  HPOK310_1467 (FtsW) [BAM98895.1]
GT121
  HPOK310_0411 [BAM97839.1]
GTnc
  HPOK310_0331 (fragment) [BAM97759.1]
CE11
  HPOK310_0398 (LpxC) [BAM97826.1]